# Phytohormone action > signalling peptides > CRP (cysteine-rich-peptide) category > GASA/GAST-peptide activity

Organism: Dioscorea dumetorum
Source: MapMan bin assignment (PLAZA 5.0)

Phytohormone action > signalling peptides > CRP (cysteine-rich-peptide) category > GASA/GAST-peptide activity > GASA-precursor polypeptide (7):
DDU002G0377 DDU034G0005 DDU274G0014 DDU274G0334 DDU389G0118 DDU801G0198 DDU879G0431

Identifier: 11.10.2.1
Parent bin: Phytohormone action > signalling peptides > CRP (cysteine-rich-peptide) category
Child terms with annotated genes: Phytohormone action > signalling peptides > CRP (cysteine-rich-peptide) category > GASA/GAST-peptide activity > GASA-precursor polypeptide (7)
